L-valine biosynthesis in Acholeplasma oculi

Class: Amino-acid biosynthesis. Proteins placed by automatic annotation (unreviewed entries).

Sub-pathway: L-valine from pyruvate
Step 4 of 4: branched-chain-amino-acid transaminase (EC 2.6.1.42). Genes: ilvE (Aocu_03400, A0A061A985)
  L-isoleucine + 2-oxoglutarate = (S)-3-methyl-2-oxopentanoate + L-glutamate [RHEA:24801]
  L-leucine + 2-oxoglutarate = 4-methyl-2-oxopentanoate + L-glutamate [RHEA:18321]
  L-valine + 2-oxoglutarate = 3-methyl-2-oxobutanoate + L-glutamate [RHEA:24813]
